Lipopolysaccharide Biosynthesis / Recycling in Methanosarcina siciliae T4/M
Subsystem of KBase model GCF_000970085.1, a genome-scale metabolic model of Methanosarcina siciliae T4/M. It holds 10 reactions.
The model file names no subsystems; reactions are grouped by the subsystem or pathway that their identifiers have in BiGG, VMH, KEGG or MetaCyc, so a group may be only a fragment of its pathway.

1. LPS heptose kinase I (LPS core synthesis) (rxn08708_c0)
   ATP + heptosyl-heptosyl-kdo2-lipidA -> ADP + 4 H+ + phospho-heptosyl-heptosyl-kdo2-lipidA  (cytosol)

2. heptosyltransferase III (LPS core synthesis) (rxn08712_c0)
   ADP-L-glycero-D-manno-heptose + phospho-heptosyl-heptosyl-kdo2-lipidA -> ADP + heptosyl-phospho-heptosyl-heptosyl-kdo2-lipidA  (cytosol)

3. LPS heptose kinase II (LPS core synthesis) (rxn08709_c0)
   ATP + heptosyl-phospho-heptosyl-heptosyl-kdo2-lipidA -> ADP + H+ + phospho-heptosyl-phospho-heptosyl-heptosyl-kdo2-lipidA  (cytosol)

4. 3-deoxy-D-manno-octulosonic acid transferase III (LPS core biosynthesis) (rxn08954_c0)
   CMP-KDO + phospho-heptosyl-phospho-heptosyl-heptosyl-kdo2-lipidA -> CMP + H+ + kdo-phospho-heptosyl-phospho-heptosyl-heptosyl-kdo2-lipidA  (cytosol)

5. rhamnosyltransferase I (LPS core biosynthesis) (rxn09225_c0)
   4 H+ + dTDP-rhamnose + kdo-phospho-heptosyl-phospho-heptosyl-heptosyl-kdo2-lipidA -> dTDP + inner core oligosaccharide lipid A  (cytosol)

6. glucosyltransferase I (LPS core synthesis) (rxn08618_c0)
   UDP-glucose + inner core oligosaccharide lipid A -> UDP + 4 H+ + glucosyl-inner core oligosaccharide lipid A  (cytosol)

7. galactosyltransferase I (LPS core synthesis) (rxn08583_c0)
   UDP-glucose + glucosyl-inner core oligosaccharide lipid A -> UDP + galactosyl-glucosyl-inner core oligosaccharide lipid A  (cytosol)

8. glucosyltransferase II (LPS core synthesis) (rxn08619_c0)
   UDP-glucose + galactosyl-glucosyl-inner core oligosaccharide lipid A -> UDP + glucosyl-galactosyl-glucosyl-inner core oligosaccharide lipid A  (cytosol)

9. glucosyltransferase III (LPS core synthesis) (rxn08620_c0)
   UDP-glucose + glucosyl-galactosyl-glucosyl-inner core oligosaccharide lipid A -> UDP + glucosyl-glucosyl-galactosyl-glucosyl-inner core oligosaccharide lipid A  (cytosol)

10. heptosyltransferase IV (LPS core synthesis) (rxn08713_c0)
   ADP-L-glycero-D-manno-heptose + glucosyl-glucosyl-galactosyl-glucosyl-inner core oligosaccharide lipid A -> ADP + core oligosaccharide lipid A  (cytosol)